PGSC0003DMG400024523 targets
Solanum tuberosum, PlantRegMap

Method: promoter motif matches that lie in conserved elements or pass the FunTFBS conservation filter

Targets with a functional binding site (FunTFBS) (121):
CHS1A, PGSC0003DMG400000113, PGSC0003DMG400000184, PGSC0003DMG400000305, PGSC0003DMG400000336, PGSC0003DMG400000403, PGSC0003DMG400000596, PGSC0003DMG400000603, PGSC0003DMG400000628, PGSC0003DMG400000723, PGSC0003DMG400000917, PGSC0003DMG400001863, PGSC0003DMG400001885, PGSC0003DMG400002161, PGSC0003DMG400003067, PGSC0003DMG400003561, PGSC0003DMG400003578, PGSC0003DMG400003754, PGSC0003DMG400004299, PGSC0003DMG400004596, PGSC0003DMG400004913, PGSC0003DMG400005793, PGSC0003DMG400006314, PGSC0003DMG400006442, PGSC0003DMG400008989,
PGSC0003DMG400009975, PGSC0003DMG400010118, PGSC0003DMG400010343, PGSC0003DMG400010684, PGSC0003DMG400011184, PGSC0003DMG400011508, PGSC0003DMG400011568, PGSC0003DMG400011641, PGSC0003DMG400012254, PGSC0003DMG400012555, PGSC0003DMG400012559, PGSC0003DMG400012562, PGSC0003DMG400013156, PGSC0003DMG400013379, PGSC0003DMG400013577, PGSC0003DMG400014151, PGSC0003DMG400014195, PGSC0003DMG400014234, PGSC0003DMG400015612, PGSC0003DMG400016155, PGSC0003DMG400016156, PGSC0003DMG400016654, PGSC0003DMG400016669, PGSC0003DMG400017432, PGSC0003DMG400017433,
PGSC0003DMG400017523, PGSC0003DMG400017580, PGSC0003DMG400018403, PGSC0003DMG400019337, PGSC0003DMG400019584, PGSC0003DMG400020178, PGSC0003DMG400020490, PGSC0003DMG400020620, PGSC0003DMG400021257, PGSC0003DMG400021561, PGSC0003DMG400021755, PGSC0003DMG400022013, PGSC0003DMG400022208, PGSC0003DMG400022596, PGSC0003DMG400022660, PGSC0003DMG400022731, PGSC0003DMG400023391, PGSC0003DMG400023458, PGSC0003DMG400023710, PGSC0003DMG400023945, PGSC0003DMG400024573, PGSC0003DMG400024720, PGSC0003DMG400024768, PGSC0003DMG400025940, PGSC0003DMG400026189,
PGSC0003DMG400026226, PGSC0003DMG400026413, PGSC0003DMG400026479, PGSC0003DMG400026559, PGSC0003DMG400026830, PGSC0003DMG400027021, PGSC0003DMG400027117, PGSC0003DMG400027119, PGSC0003DMG400027120, PGSC0003DMG400027475, PGSC0003DMG400027532, PGSC0003DMG400027630, PGSC0003DMG400028533, PGSC0003DMG400028693, PGSC0003DMG400029266, PGSC0003DMG400029450, PGSC0003DMG400029499, PGSC0003DMG400029705, PGSC0003DMG400029765, PGSC0003DMG400029928, PGSC0003DMG400030083, PGSC0003DMG400030092, PGSC0003DMG400030174, PGSC0003DMG400030466, PGSC0003DMG400030617,
PGSC0003DMG400033127, PGSC0003DMG400033579, PGSC0003DMG400035598, PGSC0003DMG400036244, PGSC0003DMG400037972, PGSC0003DMG400038752, PGSC0003DMG400038806, PGSC0003DMG400041075, PGSC0003DMG400043451, PGSC0003DMG400044281, PGSC0003DMG400046165, PGSC0003DMG401008474, PGSC0003DMG401014218, PGSC0003DMG402001984, PGSC0003DMG402005711, PGSC0003DMG402015244, PGSC0003DMG402018159, PGSC0003DMG402018475, PGSC0003DMG402023713, PGSC0003DMG402028902, RBCS

Targets with a motif in a conserved element (89):
PGSC0003DMG400027127, PGSC0003DMG400016939, PGSC0003DMG400017722, PGSC0003DMG400000597, PGSC0003DMG400026938, PGSC0003DMG400012494, PGSC0003DMG400027965, PGSC0003DMG400021587, PGSC0003DMG400018336, PGSC0003DMG400021437, PGSC0003DMG400004702, PGSC0003DMG400007185, PGSC0003DMG400015419, PGSC0003DMG400018276, PGSC0003DMG400020121, PGSC0003DMG400006111, PGSC0003DMG400000280, PGSC0003DMG400011837, PGSC0003DMG400013051, PGSC0003DMG400022454, PGSC0003DMG400005684, PGSC0003DMG400020252, PGSC0003DMG400026427, PGSC0003DMG400005198, PGSC0003DMG400007134,
PGSC0003DMG400016594, PGSC0003DMG400002125, PGSC0003DMG400000711, PGSC0003DMG400004493, C-PHYA, PGSC0003DMG400023779, PGSC0003DMG400015405, PGSC0003DMG401012482, PGSC0003DMG400041880, PGSC0003DMG400023736, PGSC0003DMG400033078, PGSC0003DMG400013545, PGSC0003DMG400004348, PGSC0003DMG400017768, PGSC0003DMG402020860, PGSC0003DMG400025856, PGSC0003DMG400025463, PGSC0003DMG400011033, PGSC0003DMG400016722, PGSC0003DMG400046813, PGSC0003DMG400004062, PGSC0003DMG400023615, PGSC0003DMG401005720, PGSC0003DMG400030507, PGSC0003DMG400002504,
PGSC0003DMG400037381, PGSC0003DMG400001907, PGSC0003DMG400033696, PGSC0003DMG400028611, PGSC0003DMG400005676, PGSC0003DMG400024311, PGSC0003DMG400000072, PGSC0003DMG400016484, PGSC0003DMG400022376, PGSC0003DMG400026829, PGSC0003DMG400013177, PGSC0003DMG400000334, PGSC0003DMG400025264, PGSC0003DMG400010675, PGSC0003DMG405025785, PGSC0003DMG400014214, PGSC0003DMG400032826, PGSC0003DMG400022241, PGSC0003DMG400028167, PGSC0003DMG400036125, PGSC0003DMG400016977, PGSC0003DMG400001741, PGSC0003DMG400028559, PGSC0003DMG400017585, PGSC0003DMG400023060,
PGSC0003DMG400029591, PGSC0003DMG400029945, PGSC0003DMG400020887, PGSC0003DMG400016459, PGSC0003DMG400001328, PGSC0003DMG400004054, PGSC0003DMG400001323, PGSC0003DMG400008001, PGSC0003DMG400000574, PGSC0003DMG400001670, METK1, PGSC0003DMG400006568, PGSC0003DMG400019518, PGSC0003DMG402006194
